Malonyl-CoA biosynthesis in Colwellia psychrerythraea

Class: Lipid metabolism. Proteins placed by automatic annotation (unreviewed entries).

Sub-pathway: malonyl-CoA from acetyl-CoA
Step 1 of 1: biotin carboxylase (EC 6.3.4.14). Genes: ND2E_0420 (A0A099KBP0)
  N(6)-biotinyl-L-lysyl-[protein] + hydrogencarbonate + ATP = N(6)-carboxybiotinyl-L-lysyl-[protein] + ADP + phosphate + H(+) [RHEA:13501]
Step 1 of 1: acetyl-CoA carboxytransferase (EC 2.1.3.15). Genes: accA (ND2E_3184, A0A099KKI7), accD (ND2E_2653, A0A099KTL9)
  N(6)-carboxybiotinyl-L-lysyl-[protein] + acetyl-CoA = N(6)-biotinyl-L-lysyl-[protein] + malonyl-CoA [RHEA:54728]
